UDP-alpha-D-xylose biosynthesis in Marmota monax

Class: Nucleotide-sugar biosynthesis. Proteins placed by automatic annotation (unreviewed entries).

Sub-pathway: UDP-alpha-D-xylose from UDP-alpha-D-glucuronate
Step 1 of 1: UDP-glucuronate decarboxylase (EC 4.1.1.35). Genes: MONAX_5E047659 (A0A5E4ASQ4)
  UDP-alpha-D-glucuronate + H(+) = UDP-alpha-D-xylose + CO2 [RHEA:23916]
